DNA replication in Sphingobium scionense

Class: Genetic information processing. Proteins placed by automatic annotation (unreviewed entries).

Member: ribonucleoside-diphosphate reductase (EC 1.17.4.1). Genes: GGQ90_001478 (A0A7W6PUJ6), GGQ90_001477 (A0A7W6PVZ2)
  a 2'-deoxyribonucleoside 5'-diphosphate + [thioredoxin]-disulfide + H2O = a ribonucleoside 5'-diphosphate + [thioredoxin]-dithiol [RHEA:23252]
